Organism: Candidatus Kinetoplastidibacterium crithidiae TCC036E. Proteins placed by automatic annotation (unreviewed entries).

Sub-pathway: N(2)-acetyl-L-ornithine from L-glutamate
Step 1 of 4: amino-acid N-acetyltransferase (EC 2.3.1.1). Genes: argA (CDEE_0432, M1LTQ3)
  L-glutamate + acetyl-CoA = N-acetyl-L-glutamate + CoA + H(+) [RHEA:24292]
Step 1 of 4: amino-acid N-acetyltransferase (EC 2.3.1.1); glutamate N-acetyltransferase (EC 2.3.1.35). Genes: argJ (CDEE_0289, M1LTE5)
  L-glutamate + acetyl-CoA = N-acetyl-L-glutamate + CoA + H(+) [RHEA:24292]
  N(2)-acetyl-L-ornithine + L-glutamate = N-acetyl-L-glutamate + L-ornithine [RHEA:15349]
Step 2 of 4: acetylglutamate kinase (EC 2.7.2.8). Genes: argB (CDEE_0096, M1LQR1)
  N-acetyl-L-glutamate + ATP = N-acetyl-L-glutamyl 5-phosphate + ADP [RHEA:14629]
Step 3 of 4: N-acetyl-gamma-glutamyl-phosphate reductase (EC 1.2.1.38). Genes: argC (CDEE_0037, M1LQL2)
  N-acetyl-L-glutamate 5-semialdehyde + phosphate + NADP(+) = N-acetyl-L-glutamyl 5-phosphate + NADPH + H(+) [RHEA:21588]
Step 4 of 4: acetylornithine transaminase (EC 2.6.1.11). Genes: argD (CDEE_0217, M1M573)
  N(2)-acetyl-L-ornithine + 2-oxoglutarate = N-acetyl-L-glutamate 5-semialdehyde + L-glutamate [RHEA:18049]

Sub-pathway: carbamoyl phosphate from bicarbonate
Step 1 of 1: carbamoyl-phosphate synthase (glutamine-hydrolyzing) (EC 6.3.5.5). Genes: carA (CDEE_0369, M1LTK6)
  hydrogencarbonate + L-glutamine + 2 ATP + H2O = carbamoyl phosphate + L-glutamate + 2 ADP + phosphate + 2 H(+) [RHEA:18633]
  L-glutamine + H2O = L-glutamate + NH4(+) [RHEA:15889]
Step 1 of 1: carbamoyl-phosphate synthase (glutamine-hydrolyzing) (EC 6.3.5.5); carbamoyl-phosphate synthase (ammonia) (EC 6.3.4.16). Genes: carB (CDEE_0370, M1LP27)
  hydrogencarbonate + L-glutamine + 2 ATP + H2O = carbamoyl phosphate + L-glutamate + 2 ADP + phosphate + 2 H(+) [RHEA:18633]
  hydrogencarbonate + NH4(+) + 2 ATP = carbamoyl phosphate + 2 ADP + phosphate + 2 H(+) [RHEA:18029]

Sub-pathway: L-arginine from L-ornithine and carbamoyl phosphate
Step 1 of 3: ornithine carbamoyltransferase (EC 2.1.3.3). Genes: CDEE_0623 (M1LWQ2)
  carbamoyl phosphate + L-ornithine = L-citrulline + phosphate + H(+) [RHEA:19513]

Pathway: L-arginine biosynthesis (amino-acid biosynthesis) in Candidatus Kinetoplastidibacterium crithidiae TCC036E.
